XMP biosynthesis via de novo pathway in Streptomyces prasinopilosus

Class: Purine metabolism. Proteins placed by automatic annotation (unreviewed entries).

Sub-pathway: XMP from IMP
Step 1 of 1: IMP dehydrogenase (EC 1.1.1.205). Genes: guaB (SAMN05216505_103367, A0A1G6P2K2)
  IMP + NAD(+) + H2O = XMP + NADH + H(+) [RHEA:11708]
